L-valine degradation in Wuchereria bancrofti

Class: Amino-acid degradation. Proteins placed by automatic annotation (unreviewed entries).

Member: 3-hydroxyisobutyryl-CoA hydrolase (EC 3.1.2.4). Genes: WBA_LOCUS2971 (A0A3P7FJR1)
  3-hydroxy-2-methylpropanoyl-CoA + H2O = 3-hydroxy-2-methylpropanoate + CoA + H(+) [RHEA:20888]
